Coenzyme metabolism > tetrahydrofolate metabolism > dihydrofolate reductase
Cardamine hirsuta, MapMan bin assignment (PLAZA 5.0)

Identifier: 7.5.5
Parent bin: Coenzyme metabolism > tetrahydrofolate metabolism

Genes assigned to this bin (3):
- CARHR106610
- CARHR112490
- CARHR242830
